Organism: Baudoinia panamericana UAMH 10762. Proteins placed by automatic annotation (unreviewed entries).

Sub-pathway: CTP from UDP
Step 2 of 2: CTP synthase (glutamine hydrolyzing) (EC 6.3.4.2). Genes: BAUCODRAFT_31420 (M2NJ28)
  UTP + L-glutamine + ATP + H2O = CTP + L-glutamate + ADP + phosphate + 2 H(+) [RHEA:26426]

Pathway: CTP biosynthesis via de novo pathway (pyrimidine metabolism) in Baudoinia panamericana UAMH 10762.
